Pathway: Inositol phosphate metabolism - Corynebacterium urogenitale
KEGG pathway cuo00562
Organism: Corynebacterium urogenitale (Prokaryotes > Bacteria > Actinomycetota > Corynebacterium)
Projected from a reference pathway through KEGG orthologs, so not all of it need apply to this organism.
Class: Metabolism > Carbohydrate metabolism

[Reactions]
* 1D-myo-Inositol 3-phosphate => myo-Inositol. 1D-myo-Inositol 3-phosphate + H2O <=> myo-Inositol + Orthophosphate (R01187, EC 3.1.3.25). Catalysed by myo-inositol-1(or 4)-monophosphatase: impA (CUROG_04080), suhB2 (CUROG_05550).
* Inositol 1-phosphate => myo-Inositol. Inositol 1-phosphate + H2O <=> myo-Inositol + Orthophosphate (R01185, EC 3.1.3.25). Catalysed by myo-inositol-1(or 4)-monophosphatase: impA, suhB2.
* Glycerone phosphate => D-Glyceraldehyde 3-phosphate. D-Glyceraldehyde 3-phosphate <=> Glycerone phosphate (R01015, EC 5.3.1.1). Catalysed by triosephosphate isomerase (TIM): tpiA (CUROG_05080).
* 1D-myo-Inositol 3-phosphate => 1-Phosphatidyl-1D-myo-inositol 3-phosphate. 1D-myo-Inositol 3-phosphate + CDP-diacylglycerol <=> 1-Phosphatidyl-1D-myo-inositol 3-phosphate + CMP (R13328, EC 2.7.8.-). Catalysed by phosphatidylinositol phosphate synthase: pgsA1 (CUROG_05415).
* myo-Inositol 4-phosphate => myo-Inositol. myo-Inositol 4-phosphate + H2O <=> myo-Inositol + Orthophosphate (R01186, EC 3.1.3.25). Catalysed by myo-inositol-1(or 4)-monophosphatase: impA, suhB2.
* D-Glucose 6-phosphate <=> 1D-myo-Inositol 3-phosphate (R07324, EC 5.5.1.4). Catalysed by myo-inositol-1-phosphate synthase: ino1 (CUROG_10370).
